Pathway: Amino sugar and nucleotide sugar metabolism - Sphingomonas sabuli
KEGG pathway ssau00520
Organism: Sphingomonas sabuli (Prokaryotes > Bacteria > Alphaproteobacteria > Sphingomonas)
The steps and any description are KEGG's general ones. This genome's genes are matched to them by orthology.
Only part of this genome's gene assignments is listed here.
Class: Metabolism > Glycan biosynthesis and metabolism

[UDP-MurNAc biosynthesis, Fru-6P => UDP-MurNAc (module M00995, complete in this genome)]
1. D-Fructose 6-phosphate => D-Glucosamine 6-phosphate. L-Glutamine + D-Fructose 6-phosphate <=> L-Glutamate + D-Glucosamine 6-phosphate (R00768, EC 2.6.1.16). Catalysed by glutamine---fructose-6-phosphate transaminase (isomerizing): glmS (H8M03_04845).
2. D-Glucosamine 6-phosphate <=> alpha-D-Glucosamine 1-phosphate. Reaction R02060.
3. alpha-D-Glucosamine 1-phosphate => N-Acetyl-alpha-D-glucosamine 1-phosphate. Acetyl-CoA + alpha-D-Glucosamine 1-phosphate <=> CoA + N-Acetyl-alpha-D-glucosamine 1-phosphate (R05332, EC 2.3.1.157). Catalysed by bifunctional UDP-N-acetylglucosamine pyrophosphorylase / glucosamine-1-phosphate N-acetyltransferase: glmU (H8M03_04855).
4. N-Acetyl-alpha-D-glucosamine 1-phosphate => UDP-N-acetyl-alpha-D-glucosamine. UTP + N-Acetyl-alpha-D-glucosamine 1-phosphate <=> Diphosphate + UDP-N-acetyl-alpha-D-glucosamine (R00416, EC 2.7.7.23). Catalysed by bifunctional UDP-N-acetylglucosamine pyrophosphorylase / glucosamine-1-phosphate N-acetyltransferase: glmU.
5. UDP-N-acetyl-alpha-D-glucosamine => UDP-N-acetyl-3-(1-carboxyvinyl)-D-glucosamine. Phosphoenolpyruvate + UDP-N-acetyl-alpha-D-glucosamine <=> UDP-N-acetyl-3-(1-carboxyvinyl)-D-glucosamine + Orthophosphate (R00660, EC 2.5.1.7). Catalysed by UDP-N-acetylglucosamine 1-carboxyvinyltransferase: murA (H8M03_09160).
6. UDP-N-acetyl-3-(1-carboxyvinyl)-D-glucosamine => UDP-N-acetylmuramate. UDP-N-acetylmuramate + NAD+ <=> UDP-N-acetyl-3-(1-carboxyvinyl)-D-glucosamine + NADH + H+ (R03191, EC 1.3.1.98). Catalysed by UDP-N-acetylmuramate dehydrogenase: murB (H8M03_11060). Alternatively: UDP-N-acetylmuramate + NADP+ <=> UDP-N-acetyl-3-(1-carboxyvinyl)-D-glucosamine + NADPH + H+ (R03192, EC 1.3.1.98). Catalysed by UDP-N-acetylmuramate dehydrogenase: murB.

[GDP-Man biosynthesis, Fru-6P => GDP-Man (module M01000, complete in this genome)]
1. D-Fructose 6-phosphate <=> D-Mannose 6-phosphate. D-Mannose 6-phosphate <=> D-Fructose 6-phosphate (R00772, EC 5.3.1.8). Catalysed by mannose-6-phosphate isomerase: H8M03_05560; mannose-1-phosphate guanylyltransferase / mannose-6-phosphate isomerase: H8M03_05565.
2. D-Mannose 6-phosphate <=> D-Mannose 1-phosphate. Reaction R01818.
3. D-Mannose 1-phosphate <=> GDP-mannose. GTP + D-Mannose 1-phosphate <=> Diphosphate + GDP-mannose (R00885, EC 2.7.7.13). Catalysed by mannose-1-phosphate guanylyltransferase / mannose-6-phosphate isomerase: H8M03_05565.

[Further reactions]
  N-Acetylmuramic acid alpha-1-phosphate => UDP-N-acetylmuramate. N-Acetylmuramic acid alpha-1-phosphate + UTP <=> UDP-N-acetylmuramate + Diphosphate (R11025, EC 2.7.7.99). Catalysed by N-acetyl-alpha-D-muramate 1-phosphate uridylyltransferase: H8M03_01795.
  UDP-glucuronate => UDP-D-xylose. UDP-glucuronate <=> UDP-D-xylose + CO2 (R01384, EC 4.1.1.35). Catalysed by UDP-glucuronate decarboxylase: H8M03_09365.
  UDP-glucuronate <=> UDP-D-galacturonate (R01385, EC 5.1.3.6). Catalysed by UDP-glucuronate 4-epimerase: H8M03_06990.
  UDP-glucose <=> UDP-alpha-D-galactose (R00291, EC 5.1.3.2). Catalysed by UDP-glucose 4-epimerase: galE (H8M03_08325).
  UDP-N-acetyl-alpha-D-glucosamine <=> UDP-N-acetyl-D-mannosamine (R00420, EC 5.1.3.14). Catalysed by UDP-N-acetylglucosamine 2-epimerase (non-hydrolysing): wecB (H8M03_06360).
  Chitobiose => N-Acetyl-D-glucosamine. Chitobiose + H2O <=> 2 N-Acetyl-D-glucosamine (R00022, EC 3.2.1.52). Catalysed by beta-N-acetylhexosaminidase: nagZ (H8M03_11125).
  alpha-D-Glucose 6-phosphate <=> beta-D-Fructose 6-phosphate (R02740, EC 5.3.1.9). Catalysed by glucose-6-phosphate isomerase: pgi (H8M03_04770).
  alpha-D-Glucose 6-phosphate <=> D-Fructose 6-phosphate (R13199, EC 5.3.1.9). Catalysed by glucose-6-phosphate isomerase: pgi.
  D-Glucose 1-phosphate => dTDP-glucose. dTTP + D-Glucose 1-phosphate <=> Diphosphate + dTDP-glucose (R02328, EC 2.7.7.24). Catalysed by glucose-1-phosphate thymidylyltransferase: rfbA (H8M03_05675).

[Modules complete in this genome]
  UDP-GlcNAc biosynthesis, prokaryotes, Fru-6P => UDP-GlcNAc (M00909)
  UDP-MurNAc biosynthesis, Fru-6P => UDP-MurNAc (M00995)
  UDP-GlcA/GalA biosynthesis, UDP-Glc => UDP-GlcA => UDP-GalA (M00999)
  GDP-Man biosynthesis, Fru-6P => GDP-Man (M01000)
